Propanoate metabolism - Capnocytophaga canimorsus
KEGG pathway ccm00640
Organism: Capnocytophaga canimorsus (Prokaryotes > Bacteria > Bacteroidota > Capnocytophaga)
Projected from a reference pathway through KEGG orthologs, so not all of it need apply to this organism.
Class: Metabolism > Carbohydrate metabolism

Reactions
* (R)-Methylmalonyl-CoA <=> Succinyl-CoA (R00833, EC 5.4.99.2). Catalysed by methylmalonyl-CoA mutase: Ccan_10880.
* Propanoyl-CoA <=> Propionyladenylate. Propionyladenylate + CoA <=> AMP + Propanoyl-CoA (R00926, EC 6.2.1.1). Catalysed by acetyl-CoA synthetase: Ccan_09210.
* Propionyladenylate <=> Propanoate. ATP + Propanoate <=> Diphosphate + Propionyladenylate (R01354, EC 6.2.1.1). Catalysed by acetyl-CoA synthetase: Ccan_09210.
* Propanoyl phosphate <=> Propanoyl-CoA. Propanoyl-CoA + Orthophosphate <=> Propanoyl phosphate + CoA (R00921, EC 2.3.1.8). Catalysed by phosphate acetyltransferase: Ccan_14600.
* Enzyme N6-(dihydrolipoyl)lysine => Enzyme N6-(lipoyl)lysine. Enzyme N6-(dihydrolipoyl)lysine + NAD+ <=> Enzyme N6-(lipoyl)lysine + NADH + H+ (R07618, EC 1.8.1.4). Catalysed by dihydrolipoyl dehydrogenase: Ccan_05180, Ccan_08480.
* Propanoate <=> Propanoyl phosphate. ATP + Propanoate <=> ADP + Propanoyl phosphate (R01353, EC 2.7.2.1). Catalysed by acetate kinase: Ccan_14560.
* Acetyl-CoA => Malonyl-CoA. ATP + Acetyl-CoA + HCO3- <=> ADP + Orthophosphate + Malonyl-CoA (R00742, EC 6.4.1.2). Catalysed by acetyl-CoA carboxylase, biotin carboxylase subunit: Ccan_02180; acetyl-CoA carboxylase carboxyl transferase subunit alpha: Ccan_08300; acetyl-CoA carboxylase carboxyl transferase subunit beta: Ccan_16620; acetyl-CoA carboxylase biotin carboxyl carrier protein: Ccan_02170.
* Succinate <=> Succinyl-CoA. ATP + Succinate + CoA <=> ADP + Orthophosphate + Succinyl-CoA (R00405, EC 6.2.1.5). Catalysed by succinyl-CoA synthetase alpha subunit: Ccan_03260; succinyl-CoA synthetase beta subunit: Ccan_07840.
* Glycerone phosphate => Methylglyoxal. Glycerone phosphate <=> Methylglyoxal + Orthophosphate (R01016, EC 4.2.3.3). Catalysed by methylglyoxal synthase: Ccan_06980.
